# D-Amino acid metabolism - Seohaeicola saemankumensis ac14
KEGG pathway ssak00470
Organism: Seohaeicola saemankumensis ac14
Derived from the reference map by orthology, which does not show that the pathway is active here.
Only part of this genome's gene assignments is listed here.
Class: Metabolism > Metabolism of other amino acids

Reactions:
D-Glutamate => N-Acetyl-D-glutamate. D-Glutamate + Acetyl-CoA <=> N-Acetyl-D-glutamate + CoA (R13096, EC 2.3.1.-). Catalysed by D-glutamate N-acetyltransferase: dgcN (ABWH93_13550).
L-Glutamate <=> D-Glutamate (R00260, EC 5.1.1.3). Catalysed by glutamate racemase: murI (ABWH93_20455).
